EMBL GEMs Porphyrobacter donghaensis CCH1 A1: Oxidative Phosphorylation
Organism: Porphyrobacter donghaensis CCH1 A1
18 reactions and 23 genes.
The model file names no subsystems; reactions are grouped by the subsystem or pathway that their identifiers have in BiGG, VMH, KEGG or MetaCyc, so a group may be only a fragment of its pathway.

1. Cytochrome oxidase bd (ubiquinol-8: 2 protons) (periplasm)
   2 H+ [cytosol] + 0.5 O2 [cytosol] + Ubiquinol-8 [cytosol] => H2O [cytosol] + Ubiquinone-8 [cytosol] + 2 H+ [periplasm]
   Genes: WP_073974260.1 and WP_073974261.1

2. Glycerol-3-phosphate dehydrogenase (ubiquinone-8)
   Glycerol 3-phosphate + Ubiquinone-8 => Dihydroxyacetone phosphate + Ubiquinol-8  (cytosol)
   Genes: WP_073976117.1

3. Glucose dehydrogenase (ubiquinone-8 as acceptor) (periplasm)
   Ubiquinone-8 [cytosol] + D-Glucose [periplasm] + H2O [periplasm] => Ubiquinol-8 [cytosol] + D-Gluconate [periplasm] + H+ [periplasm]
   Genes: WP_081095113.1

4. L-Lactate dehydrogenase (ubiquinone), EC 1.1.2.3
   L-Lactate + Ubiquinone-8 => Pyruvate + Ubiquinol-8  (cytosol)
   Genes: WP_073974258.1 or WP_073975499.1

5. L-Lactate dehydrogenase (menaquinone), EC 1.1.2.3
   L-Lactate + Menaquinone 8 => Menaquinol 8 + Pyruvate  (cytosol)
   Genes: WP_073974258.1 or WP_073975499.1

6. NADH dehydrogenase (menaquinone-8 & 0 protons)
   H+ + Menaquinone 8 + NADH => Menaquinol 8 + NAD+  (cytosol)
   Genes: WP_073974066.1 or WP_073977443.1

7. NADH dehydrogenase (ubiquinone-8 )
   H+ + NADH + Ubiquinone-8 => NAD+ + Ubiquinol-8  (cytosol)
   Genes: WP_073976169.1 or WP_073977443.1

8. NADH dehydrogenase (demethylmenaquinone-8 & 0 protons)
   2-Demethylmenaquinone 8 + H+ + NADH => 2-Demethylmenaquinol 8 + NAD+  (cytosol)
   Genes: WP_073977443.1

9. NADPH Quinone Reductase (Ubiquinone-8)
   H+ + NADPH + Ubiquinone-8 => NADP+ + Ubiquinol-8  (cytosol)
   Genes: WP_073973559.1

10. NADPH Quinone Reductase (Menaquinone-8)
   H+ + Menaquinone 8 + NADPH => Menaquinol 8 + NADP+  (cytosol)
   Genes: WP_073974066.1

11. NAD transhydrogenase, EC 1.6.1.3
   NAD+ + NADPH => NADH + NADP+  (cytosol)
   Genes: WP_073973266.1 and WP_073973270.1

12. Nitrite Reductase (NADH), EC 1.7.1.4
   5 H+ + 3 NADH + Nitrite => 2 H2O + 3 NAD+ + Ammonium  (cytosol)
   Genes: WP_066529964.1 and WP_081095202.1

13. QRr
   H+ + NADPH + Ubiquinone => NADP+ + Ubiquinol  (cytosol)
   Genes: WP_073973763.1

14. NAD(P) transhydrogenase, EC 1.6.1.1
   NADH [cytosol] + NADP+ [cytosol] + 2 H+ [extracellular space] => 2 H+ [cytosol] + NAD+ [cytosol] + NADPH [cytosol]
   Genes: WP_073973266.1 and WP_073973270.1

15. NAD(P) transhydrogenase (periplasm), EC 1.6.1.1
   NADH [cytosol] + NADP+ [cytosol] + 2 H+ [periplasm] => 2 H+ [cytosol] + NAD+ [cytosol] + NADPH [cytosol]
   Genes: WP_073973266.1 and WP_073973270.1

16. Thioredoxin reductase (NADPH), EC 1.8.1.9
   H+ + NADPH + Oxidized thioredoxin => NADP+ + Reduced thioredoxin  (cytosol)
   Genes: WP_073973646.1 or WP_073973735.1 or WP_073974111.1 or (WP_073973072.1 and WP_073973735.1) or (WP_073973646.1 and WP_073973735.1)

17. CYO1a
   2 H+ [cytosol] + 2 Ferricytochrome c [cytosol] + Ubiquinol [cytosol] => 2 H+ [extracellular space] + 2 Ferrocytochrome c C42H53FeN8O6S2 [cytosol] + Ubiquinone [cytosol]

18. CYO1b
   0.5 O2 + 2 Ferrocytochrome c C42H53FeN8O6S2 => H2O + 2 Ferricytochrome c  (cytosol)
   Genes: WP_073975471.1 and WP_073975472.1 and WP_073975474.1 and WP_073975475.1